D-ribose degradation in Paenarthrobacter aurescens TC1

Class: Carbohydrate metabolism. Proteins placed by automatic annotation (unreviewed entries).

Sub-pathway: D-ribose 5-phosphate from beta-D-ribopyranose
Step 2 of 2: ribokinase (EC 2.7.1.15). Genes: rbsK (AAur_1121, A1R3U8), rbsK (AAur_3648, A1RAS4)
  D-ribose + ATP = D-ribose 5-phosphate + ADP + H(+) [RHEA:13697]
